EMBL GEMs Brevinema andersonii ATCC 43811: Riboflavin metabolism
Organism: Brevinema andersonii ATCC 43811
3 reactions and 3 genes.
The model file names no subsystems; reactions are grouped by the subsystem or pathway that their identifiers have in BiGG, VMH, KEGG or MetaCyc, so a group may be only a fragment of its pathway.

1. ACP1 FMN, EC 3.1.3.2
   FMN + H2O => Phosphate + Riboflavin  (cytosol)
   Genes: WP_092317074.1

2. GTP cyclohydrolase II
   GTP + 3 H2O => Formate + 2 H+ + Diphosphate + 2 5 Diamino 6 hydroxy 4 5 phosphoribosylamino pyrimidine  (cytosol)
   Genes: WP_092318631.1

3. Diaminohydroxyphosphoribosylaminopyrimidine deaminase
   H+ + H2O + 2 5 Diamino 6 hydroxy 4 5 phosphoribosylamino pyrimidine => 5-Amino-6-(5'-phosphoribosylamino)uracil + Ammonium  (cytosol)
   Genes: WP_092318635.1